Pathway: One carbon pool by folate - Antrostomus carolinensis (chuck-will's-widow)
KEGG pathway acar00670
Organism: Antrostomus carolinensis (chuck-will's-widow) (Eukaryotes > Animals > Birds > other Neoaves)
The steps and any description are KEGG's general ones. This genome's genes are matched to them by orthology.
Only part of this genome's gene assignments is listed here.
Class: Metabolism > Metabolism of cofactors and vitamins

C1-unit interconversion, eukaryotes (module M00141, complete in this genome)
(1) Tetrahydrofolate <=> 5,10-Methylenetetrahydrofolate. 5,10-Methylenetetrahydrofolate + Glycine + H2O <=> Tetrahydrofolate + L-Serine (R00945, EC 2.1.2.1). Catalysed by glycine hydroxymethyltransferase: SHMT1 (104521283), 104523857.
(2) 5,10-Methylenetetrahydrofolate <=> 5,10-Methenyltetrahydrofolate. 5,10-Methylenetetrahydrofolate + NADP+ <=> 5,10-Methenyltetrahydrofolate + NADPH (R01220, EC 1.5.1.5). Catalysed by methylenetetrahydrofolate dehydrogenase (NADP+) / methenyltetrahydrofolate cyclohydrolase / formyltetrahydrofolate synthetase: MTHFD1 (104528081). Alternatively: 5,10-Methylenetetrahydrofolate + NAD+ <=> 5,10-Methenyltetrahydrofolate + NADH (R01218, EC 1.5.1.15). Catalysed by methylenetetrahydrofolate dehydrogenase(NAD+) / 5,10-methenyltetrahydrofolate cyclohydrolase: 104518821, MTHFD2L (104526815).
(3) 5,10-Methenyltetrahydrofolate <=> 10-Formyltetrahydrofolate. 5,10-Methenyltetrahydrofolate + H2O <=> 10-Formyltetrahydrofolate + H+ (R01655, EC 3.5.4.9). Catalysed by methylenetetrahydrofolate dehydrogenase (NADP+) / methenyltetrahydrofolate cyclohydrolase / formyltetrahydrofolate synthetase: MTHFD1; methylenetetrahydrofolate dehydrogenase(NAD+) / 5,10-methenyltetrahydrofolate cyclohydrolase: 104518821, MTHFD2L.
(4) 10-Formyltetrahydrofolate <=> Tetrahydrofolate. Tetrahydrofolate + Formate + ATP <=> ADP + Orthophosphate + 10-Formyltetrahydrofolate (R00943, EC 6.3.4.3). Catalysed by methylenetetrahydrofolate dehydrogenase (NADP+) / methenyltetrahydrofolate cyclohydrolase / formyltetrahydrofolate synthetase: MTHFD1; monofunctional C1-tetrahydrofolate synthase, mitochondrial: 104529901.

Methionine degradation (module M00035, complete in this genome)
(1) L-Methionine => S-Adenosyl-L-methionine. Orthophosphate + Diphosphate + S-Adenosyl-L-methionine <=> ATP + L-Methionine + H2O (R00177, EC 2.5.1.6). Catalysed by S-adenosylmethionine synthetase: 104517838, 104525929.
(2) S-Adenosyl-L-methionine => S-Adenosyl-L-homocysteine. Reaction R04858.
(3) S-Adenosyl-L-homocysteine => L-Homocysteine. S-Adenosyl-L-homocysteine + H2O <=> Adenosine + L-Homocysteine (R00192, EC 3.13.2.1). Catalysed by adenosylhomocysteinase: AHCYL1 (104520155), AHCY (104530257).
(4) L-Serine + L-Homocysteine => L-Cystathionine. L-Serine + L-Homocysteine <=> L-Cystathionine + H2O (R01290, EC 4.2.1.22). Catalysed by cystathionine beta-synthase: 104518739, 104521917.

Betaine biosynthesis, choline => betaine (module M00555, complete in this genome)
(1) Choline => Betaine aldehyde. Choline + Acceptor <=> Betaine aldehyde + Reduced acceptor (R01025, EC 1.1.99.1). Catalysed by choline dehydrogenase: CHDH (104521459).
(2) Betaine aldehyde => Betaine. Betaine aldehyde + NAD+ + H2O <=> Betaine + NADH + 2 H+ (R02565, EC 1.2.1.8). Catalysed by aldehyde dehydrogenase family 7 member A1: ALDH7A1 (104518968). Alternatively: Betaine aldehyde + NADP+ + H2O <=> Betaine + NADPH + 2 H+ (R02566, EC 1.2.1.8). Catalysed by aldehyde dehydrogenase family 7 member A1: ALDH7A1.

Betaine metabolism, animals, betaine => glycine (module M00974, complete in this genome)
(1) Betaine => N,N-Dimethylglycine. Betaine + L-Homocysteine <=> N,N-Dimethylglycine + L-Methionine (R02821, EC 2.1.1.5). Catalysed by betaine-homocysteine S-methyltransferase: 104518556.
(2) N,N-Dimethylglycine => Sarcosine. N,N-Dimethylglycine + Tetrahydrofolate + Electron-transferring flavoprotein <=> Sarcosine + 5,10-Methylenetetrahydrofolate + Reduced electron-transferring flavoprotein (R01565, EC 1.5.8.4). Catalysed by dimethylglycine dehydrogenase: DMGDH (104529321).
(3) Sarcosine => Glycine. Sarcosine + Tetrahydrofolate + Electron-transferring flavoprotein <=> Glycine + 5,10-Methylenetetrahydrofolate + Reduced electron-transferring flavoprotein (R00611, EC 1.5.8.3). Catalysed by sarcosine dehydrogenase: SARDH (104524269).

Further reactions
  L-Cystathionine => L-Cysteine. L-Cystathionine + H2O <=> L-Cysteine + Ammonia + 2-Oxobutanoate (R01001, EC 4.4.1.1). Catalysed by cystathionine gamma-lyase: CTH (104522664).
  5,10-Methylenetetrahydrofolate => 5-Methyltetrahydrofolate. 5-Methyltetrahydrofolate + NADP+ <=> 5,10-Methylenetetrahydrofolate + NADPH + H+ (R01224, EC 1.5.1.53). Catalysed by methylenetetrahydrofolate reductase (NADPH): MTHFR (104523067).
  5,10-Methylenetetrahydrofolate <=> Dihydrofolate. dUMP + 5,10-Methylenetetrahydrofolate <=> Dihydrofolate + dTMP (R02101, EC 2.1.1.45). Catalysed by thymidylate synthase: TYMS (104518641).
  5,10-Methenyltetrahydrofolate <=> 5-Formiminotetrahydrofolate. 5-Formiminotetrahydrofolate + H+ <=> 5,10-Methenyltetrahydrofolate + Ammonia (R02302, EC 4.3.1.4). Catalysed by glutamate formiminotransferase / formiminotetrahydrofolate cyclodeaminase: FTCD (104530452).
  5-Formiminotetrahydrofolate <=> Tetrahydrofolate. 5-Formiminotetrahydrofolate + L-Glutamate <=> Tetrahydrofolate + N-Formimino-L-glutamate (R02287, EC 2.1.2.5). Catalysed by glutamate formiminotransferase / formiminotetrahydrofolate cyclodeaminase: FTCD.
  5,10-Methenyltetrahydrofolate => Tetrahydrofolate. 5'-Phosphoribosylglycinamide + 5,10-Methenyltetrahydrofolate + H2O <=> 5'-Phosphoribosyl-N-formylglycinamide + Tetrahydrofolate (R04326, EC 2.1.2.2). Catalysed by phosphoribosylamine--glycine ligase / phosphoribosylglycinamide formyltransferase / phosphoribosylformylglycinamidine cyclo-ligase: GART (104531470), 104531471.
  Folinic acid => Tetrahydrofolate. Folinic acid + L-Glutamate <=> Tetrahydrofolate + N-Formyl-L-glutamate (R03189, EC 2.1.2.5). Catalysed by glutamate formiminotransferase / formiminotetrahydrofolate cyclodeaminase: FTCD.
  10-Formyltetrahydrofolate => Tetrahydrofolate. 10-Formyltetrahydrofolate + NADP+ + H2O <=> Tetrahydrofolate + CO2 + NADPH + H+ (R00941, EC 1.5.1.6). Catalysed by formyltetrahydrofolate dehydrogenase: ALDH1L2 (104528538).
  10-Formyltetrahydrofolate <=> Tetrahydrofolate. 10-Formyltetrahydrofolate + 5'-Phosphoribosylglycinamide <=> Tetrahydrofolate + 5'-Phosphoribosyl-N-formylglycinamide (R04325, EC 2.1.2.2). Catalysed by phosphoribosylamine--glycine ligase / phosphoribosylglycinamide formyltransferase / phosphoribosylformylglycinamidine cyclo-ligase: GART, 104531471.
  10-Formyltetrahydrofolate <=> Tetrahydrofolate. 10-Formyltetrahydrofolate + 1-(5'-Phosphoribosyl)-5-amino-4-imidazolecarboxamide <=> Tetrahydrofolate + 1-(5'-Phosphoribosyl)-5-formamido-4-imidazolecarboxamide (R04560, EC 2.1.2.3). Catalysed by phosphoribosylaminoimidazolecarboxamide formyltransferase / IMP cyclohydrolase: ATIC (104531793).
  Glycine + S-Adenosyl-L-methionine => Sarcosine + S-Adenosyl-L-homocysteine. S-Adenosyl-L-methionine + Glycine <=> S-Adenosyl-L-homocysteine + Sarcosine (R00367, EC 2.1.1.20). Catalysed by glycine N-methyltransferase: GNMT (104519526).

Other genes on the map
  GLDC (104527021): glycine cleavage system P protein (glycine dehydrogenase) [K00281; EC 1.4.4.2]
  DLD (104530936): dihydrolipoyl dehydrogenase, mitochondrial [K00382; EC 1.8.1.4]
  GCSH (104522746): glycine cleavage system H protein [K02437]

Modules complete in this genome
  Methionine degradation (M00035)
  C1-unit interconversion, eukaryotes (M00141)
  Cysteine biosynthesis, homocysteine + serine => cysteine (M00338)
  Betaine biosynthesis, choline => betaine (M00555)
  Betaine metabolism, animals, betaine => glycine (M00974)
